Organism: Danio rerio

Inferred computationally, by protein orthology, from the curated human pathway; names of forms and residue numbers follow that pathway's proteins.

Steps in order:

1. Autocleavage of ADGRG6
ADGRG6 → ADGRG6-CTF:ADGRG6-NTF
Location: endoplasmic reticulum membrane
Catalyst: ADGRG6, endopeptidase activity
Where:
  ADGRG6-CTF:ADGRG6-NTF = complex of ADGRG6-CTF (adgrg6), ADGRG6-NTF (adgrg6)
References, PMID: 15150276, 27859941, 23695165, 22333914, 15189448
Followed by: step 2

2. ADGRG heterodimer translocates to plasma membrane
ADGRG6-CTF:ADGRG6-NTF → ADGRG6-CTF:ADGRG6-NTF
Location: endoplasmic reticulum membrane
References, PMID: 27859941, 23695165, 22333914, 15189448

Members (1): adgrg6

Pathway: EGR2 and SOX10-mediated initiation of Schwann cell myelination
Reactome R-DRE-9619665

Part of: Nervous system development

References, PMID: 10727776, 26054742, 18803322, 26864683, 16136171, 26423937